EMBL GEMs Herbaspirillum frisingense AA6: Glyoxylate Metabolism
Organism: Herbaspirillum frisingense AA6
4 reactions and 4 genes.
The model file names no subsystems; reactions are grouped by the subsystem or pathway that their identifiers have in BiGG, VMH, KEGG or MetaCyc, so a group may be only a fragment of its pathway.

reaction | equation | compartment | EC | gene rule | PMID
Glyoxalate carboligase | 2 Glyoxylate + H+ -> 2-Hydroxy-3-oxopropanoate + CO2 | cytosol | 4.1.1.47 | WP_079218989.1 | -
Glycerate kinase | ATP + (R)-Glycerate -> 3-Phospho-D-glycerate + ADP + H+ | cytosol | 2.7.1.31 | WP_079215280.1 | -
Glycolate dehydrogenase (NAD) | Glyoxylate + H+ + NADH -> Glycolate + NAD+ | cytosol | 1.1.1.79 | WP_079214870.1 or WP_079218850.1 | -
Glycolate dehydrogenase (NADP) | Glyoxylate + H+ + NADPH -> Glycolate + NADP+ | cytosol | 1.1.1.79 | WP_079214870.1 or WP_079218850.1 | -